Heme O biosynthesis in Georgenia satyanarayanai

Class: Porphyrin-containing compound metabolism. Proteins placed by automatic annotation (unreviewed entries).

Sub-pathway: heme O from protoheme
Step 1 of 1: heme o synthase (EC 2.5.1.141). Genes: ctaB (SAMN05216184_101624, A0A2Y8ZZD8)
  heme b + (2E,6E)-farnesyl diphosphate + H2O = Fe(II)-heme o + diphosphate [RHEA:28070]
